# Arginine and proline metabolism - Brucepastera parasyntrophica
KEGG pathway bpaa00330
Organism: Brucepastera parasyntrophica (Prokaryotes > Bacteria > Spirochaetota > Brucepastera)
Projected from a reference pathway through KEGG orthologs, so not all of it need apply to this organism.
Class: Metabolism > Amino acid metabolism

Proline biosynthesis, glutamate => proline (module M00015, complete in this genome)
1. L-Glutamate => L-Glutamyl 5-phosphate. ATP + L-Glutamate <=> ADP + L-Glutamyl 5-phosphate (R00239, EC 2.7.2.11). Catalysed by glutamate 5-kinase: proB (K7I13_11935).
2. L-Glutamyl 5-phosphate => L-Glutamate 5-semialdehyde. L-Glutamate 5-semialdehyde + Orthophosphate + NADP+ <=> L-Glutamyl 5-phosphate + NADPH + H+ (R03313, EC 1.2.1.41). Catalysed by glutamate-5-semialdehyde dehydrogenase: K7I13_11940.
3. L-Glutamate 5-semialdehyde <=> (S)-1-Pyrroline-5-carboxylate. L-Glutamate 5-semialdehyde <=> (S)-1-Pyrroline-5-carboxylate + H2O (R03314). Non-enzymatic.
4. (S)-1-Pyrroline-5-carboxylate <=> L-Proline. L-Proline + NADP+ <=> (S)-1-Pyrroline-5-carboxylate + NADPH + H+ (R01251, EC 1.5.1.2). Catalysed by pyrroline-5-carboxylate reductase: proC (K7I13_11930).

Further reactions
* N4-Acetylaminobutanal => 4-Acetamidobutanoate. N4-Acetylaminobutanal + NAD+ + H2O <=> 4-Acetamidobutanoate + NADH + H+ (R05050, EC 1.2.1.3). Catalysed by aldehyde dehydrogenase (NAD+): K7I13_09850.
* (S)-1-Pyrroline-5-carboxylate <=> L-Proline. L-Proline + NAD+ <=> (S)-1-Pyrroline-5-carboxylate + NADH + H+ (R01248, EC 1.5.1.2). Catalysed by pyrroline-5-carboxylate reductase: proC.
* L-Arginine => L-Ornithine. L-Arginine + H2O <=> L-Ornithine + Urea (R00551, EC 3.5.3.1). Catalysed by arginase: K7I13_07995.
* 4-Aminobutyraldehyde => 4-Aminobutanoate. 4-Aminobutyraldehyde + NADP+ + H2O <=> 4-Aminobutanoate + NADPH + H+ (R01986, EC 1.2.1.3). Catalysed by aldehyde dehydrogenase (NAD+): K7I13_09850.
* 4-Aminobutyraldehyde => 4-Aminobutanoate. 4-Aminobutyraldehyde + NAD+ + H2O <=> 4-Aminobutanoate + NADH + H+ (R02549, EC 1.2.1.3). Catalysed by aldehyde dehydrogenase (NAD+): K7I13_09850.
* L-1-Pyrroline-3-hydroxy-5-carboxylate => Hydroxyproline. Hydroxyproline + NAD+ <=> L-1-Pyrroline-3-hydroxy-5-carboxylate + NADH + H+ (R03291, EC 1.5.1.2). Catalysed by pyrroline-5-carboxylate reductase: proC.
* L-1-Pyrroline-3-hydroxy-5-carboxylate => Hydroxyproline. Hydroxyproline + NADP+ <=> L-1-Pyrroline-3-hydroxy-5-carboxylate + NADPH + H+ (R03293, EC 1.5.1.2). Catalysed by pyrroline-5-carboxylate reductase: proC.
* L-erythro-4-Hydroxyglutamate => (4R)-4-Hydroxy-2-oxoglutarate. L-erythro-4-Hydroxyglutamate + 2-Oxoglutarate <=> (4R)-4-Hydroxy-2-oxoglutarate + L-Glutamate (R05052, EC 2.6.1.1). Catalysed by aspartate aminotransferase: K7I13_01500.

Modules complete in this genome
* Proline biosynthesis, glutamate => proline (M00015)
